Pathway: Nucleotide excision repair - Pseudemcibacter aquimaris
KEGG pathway paqi03420
Organism: Pseudemcibacter aquimaris (Prokaryotes > Bacteria > Alphaproteobacteria > Pseudemcibacter)
The steps and any description are KEGG's general ones. This genome's genes are matched to them by orthology.
Class: Genetic Information Processing > Replication and repair

## Genes
* mfd (KW060_04155): transcription-repair coupling factor [K03723; EC 5.6.2.4]
* uvrA (KW060_09580): excinuclease ABC subunit UvrA [K03701]
* uvrB (KW060_05530): excinuclease ABC subunit UvrB [K03702]
* uvrC (KW060_07605): excinuclease ABC subunit UvrC [K03703]
* KW060_13075: UvrD-helicase domain-containing protein [K03657; EC 5.6.2.4]
* polA (KW060_00185): DNA polymerase I [K02335; EC 2.7.7.7]
* ligA (KW060_13105): NAD-dependent DNA ligase LigA [K01972; EC 6.5.1.2]
